A KEGG organism pathway
Organism: Bradyrhizobium elkanii (Prokaryotes > Bacteria > Alphaproteobacteria > Bradyrhizobium)
Genes are placed on KEGG's reference pathway by orthology. The organism may not use every step.

## Reactions
UDP-N-acetyl-alpha-D-glucosamine => UDP-N-acetyl-3-(1-carboxyvinyl)-D-glucosamine. Phosphoenolpyruvate + UDP-N-acetyl-alpha-D-glucosamine <=> UDP-N-acetyl-3-(1-carboxyvinyl)-D-glucosamine + Orthophosphate (R00660, EC 2.5.1.7). Catalysed by UDP-N-acetylglucosamine 1-carboxyvinyltransferase: murA (BE61_09920).
UDP-N-acetyl-3-(1-carboxyvinyl)-D-glucosamine => UDP-N-acetylmuramate. UDP-N-acetylmuramate + NAD+ <=> UDP-N-acetyl-3-(1-carboxyvinyl)-D-glucosamine + NADH + H+ (R03191, EC 1.3.1.98). Catalysed by UDP-N-acetylmuramate dehydrogenase: murB (BE61_36210).
UDP-N-acetylmuramate => UDP-N-acetylmuramoyl-L-alanine. ATP + UDP-N-acetylmuramate + L-Alanine <=> ADP + Orthophosphate + UDP-N-acetylmuramoyl-L-alanine (R03193, EC 6.3.2.8). Catalysed by UDP-N-acetylmuramate--alanine ligase: murC (BE61_36190).
UDP-N-acetylmuramoyl-L-alanine => UDP-N-acetylmuramoyl-L-alanyl-D-glutamate. ATP + UDP-N-acetylmuramoyl-L-alanine + D-Glutamate <=> ADP + Orthophosphate + UDP-N-acetylmuramoyl-L-alanyl-D-glutamate (R02783, EC 6.3.2.9). Catalysed by UDP-N-acetylmuramoylalanine--D-glutamate ligase: murD (BE61_36150).
UDP-N-acetylmuramoyl-L-alanyl-gamma-D-glutamyl-L-lysine + D-Alanyl-D-alanine => UDPMurNAc(oyl-L-Ala-D-gamma-Glu-L-Lys-D-Ala-D-Ala). ATP + UDP-N-acetylmuramoyl-L-alanyl-gamma-D-glutamyl-L-lysine + D-Alanyl-D-alanine <=> ADP + Orthophosphate + UDPMurNAc(oyl-L-Ala-D-gamma-Glu-L-Lys-D-Ala-D-Ala) (R04573, EC 6.3.2.10). Catalysed by UDP-N-acetylmuramoyl-tripeptide--D-alanyl-D-alanine ligase: murF (BE61_36130).
UDPMurNAc(oyl-L-Ala-D-gamma-Glu-L-Lys-D-Ala-D-Ala) + di-trans,poly-cis-Undecaprenyl phosphate => MurAc(oyl-L-Ala-D-gamma-Glu-L-Lys-D-Ala-D-Ala)-diphospho-undecaprenol. UDPMurNAc(oyl-L-Ala-D-gamma-Glu-L-Lys-D-Ala-D-Ala) + di-trans,poly-cis-Undecaprenyl phosphate <=> UMP + MurAc(oyl-L-Ala-D-gamma-Glu-L-Lys-D-Ala-D-Ala)-diphospho-undecaprenol (R05629, EC 2.7.8.13). Catalysed by phospho-N-acetylmuramoyl-pentapeptide-transferase: mraY (BE61_36140).
MurAc(oyl-L-Ala-D-gamma-Glu-L-Lys-D-Ala-D-Ala)-diphospho-undecaprenol => Undecaprenyl-diphospho-N-acetylmuramoyl-(N-acetylglucosamine)-L-alanyl-gamma-D-glutamyl-L-lysyl-D-alanyl-D-alanine. MurAc(oyl-L-Ala-D-gamma-Glu-L-Lys-D-Ala-D-Ala)-diphospho-undecaprenol + UDP-N-acetyl-alpha-D-glucosamine <=> Undecaprenyl-diphospho-N-acetylmuramoyl-(N-acetylglucosamine)-L-alanyl-gamma-D-glutamyl-L-lysyl-D-alanyl-D-alanine + UDP (R05662, EC 2.4.1.227). Catalysed by UDP-N-acetylglucosamine--N-acetylmuramyl-(pentapeptide) pyrophosphoryl-undecaprenol N-acetylglucosamine transferase: murG (BE61_36170).
UDP-N-acetylmuramoyl-L-alanyl-D-glutamate => UDP-N-acetylmuramoyl-L-alanyl-gamma-D-glutamyl-meso-2,6-diaminopimelate. ATP + UDP-N-acetylmuramoyl-L-alanyl-D-glutamate + meso-2,6-Diaminoheptanedioate <=> ADP + Orthophosphate + UDP-N-acetylmuramoyl-L-alanyl-gamma-D-glutamyl-meso-2,6-diaminopimelate (R02788, EC 6.3.2.13). Catalysed by UDP-N-acetylmuramoyl-L-alanyl-D-glutamate--2,6-diaminopimelate ligase: murE (BE61_36120).
UDP-N-acetylmuramoyl-L-alanyl-gamma-D-glutamyl-meso-2,6-diaminopimelate + D-Alanyl-D-alanine => UDP-N-acetylmuramoyl-L-alanyl-D-glutamyl-6-carboxy-L-lysyl-D-alanyl-D-alanine. ATP + UDP-N-acetylmuramoyl-L-alanyl-gamma-D-glutamyl-meso-2,6-diaminopimelate + D-Alanyl-D-alanine <=> ADP + Orthophosphate + UDP-N-acetylmuramoyl-L-alanyl-D-glutamyl-6-carboxy-L-lysyl-D-alanyl-D-alanine (R04617, EC 6.3.2.10). Catalysed by UDP-N-acetylmuramoyl-tripeptide--D-alanyl-D-alanine ligase: murF.
UDP-N-acetylmuramoyl-L-alanyl-D-glutamyl-6-carboxy-L-lysyl-D-alanyl-D-alanine + di-trans,poly-cis-Undecaprenyl phosphate => Undecaprenyl-diphospho-N-acetylmuramoyl-L-alanyl-D-glutamyl-meso-2,6-diaminopimeloyl-D-alanyl-D-alanine. UDP-N-acetylmuramoyl-L-alanyl-D-glutamyl-6-carboxy-L-lysyl-D-alanyl-D-alanine + di-trans,poly-cis-Undecaprenyl phosphate <=> UMP + Undecaprenyl-diphospho-N-acetylmuramoyl-L-alanyl-D-glutamyl-meso-2,6-diaminopimeloyl-D-alanyl-D-alanine (R05630, EC 2.7.8.13). Catalysed by phospho-N-acetylmuramoyl-pentapeptide-transferase: mraY.
Undecaprenyl-diphospho-N-acetylmuramoyl-L-alanyl-D-glutamyl-meso-2,6-diaminopimeloyl-D-alanyl-D-alanine => Undecaprenyl-diphospho-N-acetylmuramoyl-(N-acetylglucosamine)-L-alanyl-D-glutamyl-meso-2,6-diaminopimeloyl-D-alanyl-D-alanine. Undecaprenyl-diphospho-N-acetylmuramoyl-L-alanyl-D-glutamyl-meso-2,6-diaminopimeloyl-D-alanyl-D-alanine + UDP-N-acetyl-alpha-D-glucosamine <=> Undecaprenyl-diphospho-N-acetylmuramoyl-(N-acetylglucosamine)-L-alanyl-D-glutamyl-meso-2,6-diaminopimeloyl-D-alanyl-D-alanine + UDP (R05032, EC 2.4.1.227). Catalysed by UDP-N-acetylglucosamine--N-acetylmuramyl-(pentapeptide) pyrophosphoryl-undecaprenol N-acetylglucosamine transferase: murG.
UDP-N-acetyl-3-(1-carboxyvinyl)-D-glucosamine => UDP-N-acetylmuramate. UDP-N-acetylmuramate + NADP+ <=> UDP-N-acetyl-3-(1-carboxyvinyl)-D-glucosamine + NADPH + H+ (R03192, EC 1.3.1.98). Catalysed by UDP-N-acetylmuramate dehydrogenase: murB.
D-Alanine <=> D-Alanyl-D-alanine. ATP + 2 D-Alanine <=> ADP + Orthophosphate + D-Alanyl-D-alanine (R01150, EC 6.3.2.4). Catalysed by D-alanine-D-alanine ligase: BE61_13200, ddl (BE61_36220), BE61_91780.
trans,trans-Farnesyl diphosphate => di-trans,poly-cis-Undecaprenyl diphosphate. trans,trans-Farnesyl diphosphate + 8 Isopentenyl diphosphate <=> di-trans,poly-cis-Undecaprenyl diphosphate + 8 Diphosphate (R06447, EC 2.5.1.31). Catalysed by undecaprenyl diphosphate synthase: uppS (BE61_10170), uppS (BE61_54230).
di-trans,poly-cis-Undecaprenyl diphosphate => di-trans,poly-cis-Undecaprenyl phosphate. di-trans,poly-cis-Undecaprenyl diphosphate + H2O <=> di-trans,poly-cis-Undecaprenyl phosphate + Orthophosphate (R05627, EC 3.6.1.27). Catalysed by undecaprenyl-diphosphatase: bacA (BE61_08650).

## Other genes on the map
mtgA (BE61_11200): monofunctional biosynthetic peptidoglycan transglycosylase [K03814; EC 2.4.99.28]
pbpC (BE61_10740): penicillin binding protein [K05366; EC 2.4.99.28, 3.4.16.4]
mrcA (BE61_59710): penicillin binding protein [K05366; EC 2.4.99.28, 3.4.16.4]
mrcA (BE61_63600): penicillin binding protein [K05366; EC 2.4.99.28, 3.4.16.4]
BE61_69470: penicillin binding protein [K05366; EC 2.4.99.28, 3.4.16.4]
BE61_55310: penicillin binding protein [K05367; EC 2.4.99.28]
ftsW (BE61_36160): cell division protein [K03588; EC 2.4.99.28]
ftsI (BE61_36110): penicillin binding protein 2 [K03587; EC 3.4.16.4]
dac (BE61_56380): penicillin binding protein [K07258; EC 3.4.16.4]

Name of this pathway: Peptidoglycan biosynthesis - Bradyrhizobium elkanii
KEGG pathway bel00550
Class: Metabolism > Glycan biosynthesis and metabolism

Peptidoglycan is a macromolecule made of long aminosugar strands cross-linked by short peptides. It forms the cell wall in bacteria surrounding the cytoplasmic membrane. The glycan strands are typically comprised of repeating N-acetylglucosamine (GlcNAc) and N-acetylmuramic acid (MurNAc) disaccharides. Each MurNAc is linked to a peptide of three to five amino acid residues. Disaccharide subunits are first assembled on the cytoplasmic side of the bacterial membrane on a polyisoprenoid anchor (lipid I and II). Polymerization of disaccharide subunits by transglycosylases and cross-linking of glycan strands by transpeptidases occur on the other side of the membrane. Bacterial cell wall biosynthesis inhibitors form a major class of antibiotics.
